MapMan bin: Protein translocation > endoplasmic reticulum
Species: Ceratophyllum demersum
Database: MapMan bin assignment (PLAZA 5.0)
Identifier: 23.3
Parent bin: Protein translocation
Child terms with annotated genes: Protein translocation > endoplasmic reticulum > co-translational insertion system (27); Protein translocation > endoplasmic reticulum > GET post-translational insertion system (7)

Protein translocation > endoplasmic reticulum > co-translational insertion system (27):
CDE06G2510, CDE05G0340, CDE10G0036, CDE07G1247, CDE06G2230, CDE02G0107, CDE03G0364, CDE06G2515, CDE07G0297, CDE05G0884, CDE07G0688, CDE07G0966, CDE02G0674, CDE06G1873, CDE06G0432, CDE06G1168, CDE05G3046, CDE07G0923, CDE07G0374, CDE02G1775, CDE04G1460, CDE04G3039, CDE02G0123, CDE04G3457, CDE06G1463,
CDE04G2225, CDE05G0439

Protein translocation > endoplasmic reticulum > GET post-translational insertion system (7):
- CDE11G0175
- CDE07G1914
- CDE07G0668
- CDE04G1653
- CDE09G0226
- CDE05G3414
- CDE05G1839
